One subsystem of EMBL GEMs Alkalilimnicola ehrlichii MLHE 1, a genome-scale metabolic model of Alkalilimnicola ehrlichii MLHE 1: 6 reactions and 4 genes.
The model file names no subsystems; reactions are grouped by the subsystem or pathway that their identifiers have in BiGG, VMH, KEGG or MetaCyc, so a group may be only a fragment of its pathway.

1. Lysine oxygenase, EC 1.13.12.2
   L-Lysine + O2 -> CO2 + H+ + H2O + 5-Aminopentanamide  (cytosol)

2. APENTAMAH, EC 3.5.1.30
   H2O + 5-Aminopentanamide -> 5-Aminopentanoate + Ammonia  (cytosol)

3. 5-aminopentanoate:2-oxoglutarate aminotransferase, EC 2.6.1.48
   2-Oxoglutarate + 5-Aminopentanoate <-> L-Glutamate + 5-Oxopentanoate  (cytosol)
   Genes: WP_011628240.1

4. Glutarate-semialdehyde:NAD+ oxidoreductase, EC 1.2.1.20
   H2O + NAD+ + 5-Oxopentanoate -> 2 H+ + NADH + Glutarate  (cytosol)
   Genes: WP_011628624.1 or WP_011630409.1

5. Glutaryl-CoA synthetase, EC 6.2.1.6
   ATP + CoA + Glutarate -> ADP + Phosphate + Glutaryl-CoA  (cytosol)
   Genes: WP_011630281.1

6. Glutaryl-CoA dehydrogenase (citosol), EC 1.3.99.7
   FAD + H+ + Glutaryl-CoA -> Crotonoyl-CoA + CO2 + FADH2  (cytosol)

Genes: WP_011628240.1, WP_011630281.1, WP_011628624.1, WP_011630409.1

Subsystem: Lysine metabolism